Carbon fixation pathways in prokaryotes - Carbonicoccus zhangzhihongae
KEGG pathway czn00720
Organism: Carbonicoccus zhangzhihongae (Prokaryotes > Bacteria > Actinomycetota > Carbonicoccus)
Derived from the reference map by orthology, which does not show that the pathway is active here.
Only part of this genome's gene assignments is listed here.
Class: Metabolism > Energy metabolism

Carbon fixation is an important pathway for autotrophs living in various environments. Plants and cyanobacteria fix CO2 as organic compounds using solar energy mainly by the reductive pentose phosphate cycle (also called Calvin cycle, Calvin-Benson cycle, or Calvin-Benson-Bassham cycle). There are, at least, five additional carbon fixation pathways known to exist in autotrophic bacteria and archaea, which differ in reducing compounds, energy source, and oxygen sensitivity of enzymes. (i) The reductive citric acid cycle (Arnon-Buchanan cycle) is found in microaerophiles and anaerobes, such as green sulfur bacteria. In one complete turn of this cycle, four molecules of CO2 are fixed by the enzymes that are sensitive to oxygen, resulting in the production of one molecule of oxaloacetate, which is itself an intermediate of the cycle. (ii) The reductive acetyl-CoA pathway (Wood-Ljungdahl pathway) is found in strictly anaerobic bacteria and archaea (Proteobacteria, Planctomycetes, Spirochaetes, and Euryarchaeota), some of which are methane-forming. A bifunctional enzyme, carbon monoxide dehydrogenase/acetyl-CoA synthase, catalyzes the reactions from CO2 to CO and from CO2 to a methyl group, and then to generate acetyl-CoA. (iii) The 3-hydroxypropionate bicycle is found in some green non-sulphur bacteria of the family Chloroflexaceae. In one complete turn of this bicycle, three molecules of bicarbonate are converted into one molecule of pyruvate. In addition, this bicycle provides the secondary benefit of useful intermediates for biosynthesis: acetyl-CoA, glyoxylate, and succinyl-CoA. (iv) The hydroxypropionate-hydroxybutyrate cycle is found in aerobic Crenarchaeota, Acidianus, Metallosphaera, and Sulfolobales. Some of the intermediates and the carboxylation reactions are the same as in the 3-hydroxypropionate bicycle. One complete turn of this cycle generates two molecules of acetyl-CoA, one of which is reutilized in the the cycle and the other is removed for cell material biosynthesis. (v) The dicarboxylate-hydroxybutyrate cycle was named after its intermediates: succinate (a kind of dicarboxylate) and hydroxybutyrate. This cycle has been found only in Ignicoccus hospitals, a strictly anaerobic hyperthermophilic archaea. Recent genome study suggests that this cycle may exist in Desulfurococcales (to which Ignicoccus belongs) and Thermoproteales (a taxon close to the origin of archaea). The first half of the cycle, from acetyl-CoA to succinate-CoA, corresponds to the reductive citric acid cycle and the latter half of the cycle, from succinate-CoA to two molecules of acetyl-CoA, corresponds to the hydroxypropionate-hydroxybutyrate cycle.

Reactions:
  Succinate => Succinyl-CoA. ATP + Succinate + CoA <=> ADP + Orthophosphate + Succinyl-CoA (R00405, EC 6.2.1.5). Catalysed by succinyl-CoA synthetase alpha subunit: sucD (ACQBAR_14070).
